# NOP14
Organism: Homo sapiens

Predicted complexes listed under this subunit:
NOP14, SEMA3C, NOC4L [hu.MAP]
KDM4A, KDM4B, NOP14, ZNF414, NOC4L, DCAF16, ANKRD50, ANGEL1 [hu.MAP2]
CCL22, KDM4A, KDM4B, UROS, NOP14, ZNF414, SEPHS2, NOC4L, ANGEL1 [hu.MAP2]